# Lipid metabolism > lipid degradation > fatty acid degradation > glyoxylate cycle

Organism: Sorghum bicolor
Source: MapMan bin assignment (PLAZA 5.0)

Lipid metabolism > lipid degradation > fatty acid degradation > glyoxylate cycle > citrate synthase (1):
- LOC8073811 (citrate synthase, glyoxysomal)

Lipid metabolism > lipid degradation > fatty acid degradation > glyoxylate cycle > aconitase (4):
- LOC8057404 (putative aconitate hydratase, cytoplasmic)
- LOC8064309 (putative aconitate hydratase, cytoplasmic)
- LOC8080745 (putative aconitate hydratase, cytoplasmic)
- LOC8085012 (putative aconitate hydratase, cytoplasmic)

Lipid metabolism > lipid degradation > fatty acid degradation > glyoxylate cycle > isocitrate lyase (1):
- LOC8084064 (isocitrate lyase)

Lipid metabolism > lipid degradation > fatty acid degradation > glyoxylate cycle > malate synthase (1):
LOC8073689

Lipid metabolism > lipid degradation > fatty acid degradation > glyoxylate cycle > peroxisomal NAD-dependent malate dehydrogenase (2):
LOC110430391, LOC8065238

Lipid metabolism > lipid degradation > fatty acid degradation > glyoxylate cycle > acetate-malate shunt (2):
LOC8083997, LOC8083998

Identifier: 5.7.3.6
Parent bin: Lipid metabolism > lipid degradation > fatty acid degradation
Child terms with annotated genes: Lipid metabolism > lipid degradation > fatty acid degradation > glyoxylate cycle > citrate synthase (1); Lipid metabolism > lipid degradation > fatty acid degradation > glyoxylate cycle > aconitase (4); Lipid metabolism > lipid degradation > fatty acid degradation > glyoxylate cycle > isocitrate lyase (1); Lipid metabolism > lipid degradation > fatty acid degradation > glyoxylate cycle > malate synthase (1); Lipid metabolism > lipid degradation > fatty acid degradation > glyoxylate cycle > peroxisomal NAD-dependent malate dehydrogenase (2); Lipid metabolism > lipid degradation > fatty acid degradation > glyoxylate cycle > acetate-malate shunt (2)
